A KEGG organism pathway
Organism: Acanthaster planci (crown-of-thorns starfish) (Eukaryotes > Animals > other Deuterostomes > Echinoderms)
Derived from the reference map by orthology, which does not show that the pathway is active here.

## Genes
* uba52 (110982986): ubiquitin-60S ribosomal protein L40 [K02927]
* rps27a (110986865): ubiquitin-40S ribosomal protein S27a [K02977]
* uba1 (110973608): ubiquitin-like modifier-activating enzyme 1 [K03178; EC 6.2.1.45]
* 110976742: SUMO-activating enzyme subunit 1-like [K10684; EC 6.2.1.45]
* uba2 (110983281): SUMO-activating enzyme subunit 2-B-like isoform X1 [K10685; EC 6.2.1.45]
* uba3 (110974227): NEDD8-activating enzyme E1 catalytic subunit-like [K10686; EC 6.2.1.64]
* uba6 (110985843): ubiquitin-like modifier-activating enzyme 6 [K10699; EC 6.2.1.45]
* 110983714: ubiquitin-conjugating enzyme E2 [K10573; EC 2.3.2.23]
* ube2c (110981308): probable ubiquitin-conjugating enzyme E2 [K06688; EC 2.3.2.23]

The pathway described above: Ubiquitin mediated proteolysis - Acanthaster planci (crown-of-thorns starfish)
KEGG pathway aplc04120
Class: Genetic Information Processing > Folding, sorting and degradation

Protein ubiquitination plays an important role in eukaryotic cellular processes. It mainly functions as a signal for 26S proteasome dependent protein degradation. The addition of ubiquitin to proteins being degraded is performed by a reaction cascade consisting of three enzymes, named E1 (ubiquitin activating enzyme), E2 (ubiquitin conjugating enzyme), and E3 (ubiquitin ligase). Each E3 has specificity to its substrate, or proteins to be targeted by ubiquitination. Many E3s are discovered in eukaryotes and they are classified into four types: HECT type, U-box type, single RING-finger type, and multi-subunit RING-finger type. Multi-subunit RING-finger E3s are exemplified by cullin-Rbx E3s and APC/C. They consist of a RING-finger-containing subunit (RBX1 or RBX2) that functions to bind E2s, a scaffold-like cullin molecule, adaptor proteins, and a target recognizing subunit that binds substrates.
